AGORA2 Lachnobacterium bovis AE2004: Fructose and mannose metabolism
Organism: Lachnobacterium bovis AE2004
4 reactions and 5 genes.
Reactions are grouped by the subsystem they have in other AGORA2 strains.

- D-Fructose 1-phosphate ⇌ Dihydroxyacetone phosphate + D-Glyceraldehyde in the cytoplasm. D-Fructose 1-Phosphate D-Glyceraldehyde-3-Phosphate-Lyase (EC 4.1.2.13), encoded by Lachnobacterium_bovis_AE2004__.RAST.CDS.856.
- ATP + D-Fructose → ADP + D-Fructose 6-phosphate + proton in the cytoplasm. Hexokinase (D-Fructose:ATP) (EC 2.7.1.1, 2.7.1.4), encoded by Lachnobacterium_bovis_AE2004__.RAST.CDS.1779.
- D-Mannose 6-phosphate ⇌ D-Fructose 6-phosphate in the cytoplasm. Mannose-6-Phosphate Isomerase (EC 5.3.1.8), encoded by Lachnobacterium_bovis_AE2004__.RAST.CDS.147 or Lachnobacterium_bovis_AE2004__.RAST.CDS.1724.
- Water + mannotriose (beta-1,4) ⇌ D-Galactose + Melibiose in the cytoplasm. Alpha-galactosidase (EC 3.2.1.22), encoded by Lachnobacterium_bovis_AE2004__.RAST.CDS.2043.